Organism: Couchioplanes caeruleus subsp. caeruleus. Proteins placed by automatic annotation (unreviewed entries).

Sub-pathway: L-glutamate from L-proline
Step 1 of 2: proline dehydrogenase (EC 1.5.5.2). Genes: BG844_36305 (A0A1K0FX71)
  L-proline + a quinone = (S)-1-pyrroline-5-carboxylate + a quinol + H(+) [RHEA:23784]
Step 2 of 2: L-glutamate gamma-semialdehyde dehydrogenase (EC 1.2.1.88). Genes: BG844_01095 (A0A1K0FTF8)
  L-glutamate 5-semialdehyde + NAD(+) + H2O = L-glutamate + NADH + 2 H(+) [RHEA:30235]

Pathway: L-proline degradation into L-glutamate (amino-acid degradation) in Couchioplanes caeruleus subsp. caeruleus.
